Organism: Oropetium thomaeum
Source: MapMan bin assignment (PLAZA 5.0)

Genes assigned to this bin (6):
Ot_Chr1_g02731, Ot_Chr1_g11437, Ot_Chr2_g06167, Ot_Chr4_g08066, Ot_Chr9_g02204, Ot_Chr9_g14003

MapMan bin: Chromatin organisation > post-translational histone modification > histone lysine methylation > class-II histone methyltransferase (ASH)
Identifier: 12.3.3.3
Parent bin: Chromatin organisation > post-translational histone modification > histone lysine methylation
